# JAK-STAT signaling pathway - Echinops telfairi (small Madagascar hedgehog)
KEGG pathway etf04630
Organism: Echinops telfairi (small Madagascar hedgehog) (Eukaryotes > Animals > Mammals > other Eutheria)
Projected from a reference pathway through KEGG orthologs, so not all of it need apply to this organism.
Class: Environmental Information Processing > Signal transduction

The Janus kinase/signal transducers and activators of transcription (JAK/STAT) pathway is one of a handful of pleiotropic cascades used to transduce a multitude of signals for development and homeostasis in animals, from humans to flies. In mammals, the JAK/STAT pathway is the principal signaling mechanism for a wide array of cytokines and growth factors. Following the binding of cytokines to their cognate receptor, STATs are activated by members of the JAK family of tyrosine kinases. Once activated, they dimerize and translocate to the nucleus and modulate the expression of target genes. In addition to the activation of STATs, JAKs mediate the recruitment of other molecules such as the MAP kinases, PI3 kinase etc. These molecules process downstream signals via the Ras-Raf-MAP kinase and PI3 kinase pathways which results in the activation of additional transcription factors.

[Interactions and regulation (reference wiring, genes placed by orthology)]
- IL2 group (IL2, IL4, IL7, IL9, IL15, IL21) activates the complex of IL2RA group (IL2RA, IL2RB, IL2RG, IL4R, IL7R, IL9R, IL15RA, IL21R) + JAK1/JAK3.
- The complex of IL2RA group + JAK1/JAK3 activates STAT1 group (STAT1, STAT3, STAT6, 101661325 [STAT5A], 101661010 [STAT5B]) by phosphorylation.
- STAT1 group changes state to STAT1 group.
- STAT1 group induces expression of CISH, SOCS1 group (SOCS1, SOCS2, SOCS3, SOCS4, SOCS5, SOCS6, SOCS7), BCL2, BCL2L1/101659262 [BCL2L1], MCL1, PIM1, MYC, CCND1/CCND2/CCND3, CDKN1A, AOX1 group (AOX1, 101661389 [AOX], 101662647 [AOX], 101662968 [AOX]) and GFAP.
- CISH inhibits STAT1 group, 101661325 [STAT5A]/101661010 [STAT5B], STAT1/STAT3/STAT6, STAT3, STAT3/STAT4, STAT3/101661325 [STAT5A]/101661010 [STAT5B], STAT1/STAT2 and STAT1/STAT3.
- STAT3 changes state to STAT3.
- STAT3 induces expression of CISH, SOCS1 group, BCL2, BCL2L1/101659262 [BCL2L1], MCL1, PIM1, MYC, CCND1/CCND2/CCND3, CDKN1A, AOX1 group and GFAP.
- SOCS1 group inhibits JAK1/JAK3, JAK2, the complex of JAK1/JAK2 + TYK2, the complex of JAK1/JAK3 + TYK2, the complex of JAK2 + TYK2, the complex of JAK1 + TYK2 and JAK1/JAK2.
- JAK1/JAK3 activates PTPN11 and PIK3CD group (PIK3CD, PIK3CA, PIK3CB, PIK3R1, PIK3R2, 101657368 [PIK3R1_2_3]) by phosphorylation.
- PIK3CD group indirectly activates AKT2/AKT1/AKT3.
- AKT2/AKT1/AKT3 indirectly activates MTOR.
- The complex of JAK1/JAK3 + TYK2 activates PTPN11 and PIK3CD group by phosphorylation.
- The complex of JAK1/JAK2 + TYK2 activates PTPN11 and PIK3CD group by phosphorylation.
- JAK2 activates PTPN11 and PIK3CD group by phosphorylation.
- The complex of JAK1 + TYK2 activates PTPN11 and PIK3CD group by phosphorylation.
- The complex of JAK2 + TYK2 activates PTPN11 and PIK3CD group by phosphorylation.
- JAK1/JAK2 activates PTPN11 and PIK3CD group by phosphorylation.
- STAT1/STAT3/STAT6 changes state to STAT1/STAT3/STAT6.
- STAT1/STAT3/STAT6 induces expression of CISH, SOCS1 group, BCL2, BCL2L1/101659262 [BCL2L1], MCL1, PIM1, MYC, CCND1/CCND2/CCND3, CDKN1A, AOX1 group and GFAP.
- 101661325 [STAT5A]/101661010 [STAT5B] changes state to 101661325 [STAT5A]/101661010 [STAT5B].
- 101661325 [STAT5A]/101661010 [STAT5B] induces expression of CISH, SOCS1 group, BCL2, BCL2L1/101659262 [BCL2L1], MCL1, PIM1, MYC, CCND1/CCND2/CCND3, CDKN1A, AOX1 group and GFAP.
- STAT1/STAT2 changes state to STAT1/STAT2.
- STAT1/STAT2 induces expression of CISH, SOCS1 group, BCL2, BCL2L1/101659262 [BCL2L1], MCL1, PIM1, MYC, CCND1/CCND2/CCND3, CDKN1A, AOX1 group and GFAP.
- STAT3/101661325 [STAT5A]/101661010 [STAT5B] changes state to STAT3/101661325 [STAT5A]/101661010 [STAT5B].
- STAT3/101661325 [STAT5A]/101661010 [STAT5B] induces expression of CISH, SOCS1 group, BCL2, BCL2L1/101659262 [BCL2L1], MCL1, PIM1, MYC, CCND1/CCND2/CCND3, CDKN1A, AOX1 group and GFAP.
- STAT3/STAT4 changes state to STAT3/STAT4.
- STAT3/STAT4 induces expression of CISH, SOCS1 group, BCL2, BCL2L1/101659262 [BCL2L1], MCL1, PIM1, MYC, CCND1/CCND2/CCND3, CDKN1A, AOX1 group and GFAP.
- STAT1/STAT3 changes state to STAT1/STAT3.
- STAT1/STAT3 induces expression of CISH, SOCS1 group, BCL2, BCL2L1/101659262 [BCL2L1], MCL1, PIM1, MYC, CCND1/CCND2/CCND3, CDKN1A, AOX1 group and GFAP.
- STAT1/STAT3 changes state to STAT1/STAT3.
- STAT1/STAT3 induces expression of CISH, SOCS1 group, BCL2, BCL2L1/101659262 [BCL2L1], MCL1, PIM1, MYC, CCND1/CCND2/CCND3, CDKN1A, AOX1 group and GFAP.
- PTPN2/101640728 [PTPN2] inhibits JAK1/JAK3, JAK2, the complex of JAK1/JAK2 + TYK2, the complex of JAK1/JAK3 + TYK2, the complex of JAK2 + TYK2, the complex of JAK1 + TYK2 and JAK1/JAK2 by dephosphorylation.
- PTPN6 inhibits JAK1/JAK3, JAK2, the complex of JAK1/JAK2 + TYK2, the complex of JAK1/JAK3 + TYK2, the complex of JAK2 + TYK2, the complex of JAK1 + TYK2 and JAK1/JAK2 by dephosphorylation.
- STAM/STAM2 activates JAK1/JAK3, JAK2, the complex of JAK1/JAK2 + TYK2, the complex of JAK1/JAK3 + TYK2, the complex of JAK2 + TYK2, the complex of JAK1 + TYK2 and JAK1/JAK2.
- IL5 activates the complex of JAK2 + IL5RA/CSF2RB.
- The complex of JAK2 + IL5RA/CSF2RB activates 101661325 [STAT5A]/101661010 [STAT5B] by phosphorylation.
- IL6 group (IL6, IL11, IL27, IL31, OSM, LIF, CNTF, CTF1, CLCF1, 123522712 [IL6]) activates the complex of JAK1/JAK2 + IL4R group (IL4R, IL6R, IL6ST, IL11RA, IL13RA1, IL13RA2, IL27RA, IL31RA, OSMR, LIFR, CNTFR) + TYK2.
- The complex of JAK1/JAK2 + IL4R group + TYK2 activates STAT1/STAT3/STAT6 by phosphorylation.
- IL10 group (IL10, IL19, IL22, IL20, IL24, IL26) activates the complex of IL10RA group (IL10RA, IL10RB, IL20RA, IL20RB, IL22RA1, IL22RA2) + JAK1/JAK3 + TYK2.
- The complex of IL10RA group + JAK1/JAK3 + TYK2 activates STAT3 by phosphorylation.
- PTPN2/101640728 [PTPN2] inhibits STAT1 group, 101661325 [STAT5A]/101661010 [STAT5B], STAT1/STAT3/STAT6, STAT3, STAT3/STAT4, STAT3/101661325 [STAT5A]/101661010 [STAT5B], STAT1/STAT2 and STAT1/STAT3 by dephosphorylation.
- PIAS1 group (PIAS1, PIAS2, PIAS3, PIAS4) inhibits STAT1 group, 101661325 [STAT5A]/101661010 [STAT5B], STAT1/STAT3/STAT6, STAT3, STAT3/STAT4, STAT3/101661325 [STAT5A]/101661010 [STAT5B], STAT1/STAT2 and STAT1/STAT3.
- IL12A/IL12B/IL23A activates the complex of JAK2 + IL12RB1/IL12RB2/IL23R + TYK2.
- The complex of JAK2 + IL12RB1/IL12RB2/IL23R + TYK2 activates STAT3/STAT4 by phosphorylation.
- EPO group (EPO, PRL, THPO, CSF3, LEP, 101659532 [GH]) activates the complex of JAK2 + EPOR group (EPOR, GHR, PRLR, MPL, CSF3R, LEPR).
- The complex of JAK2 + EPOR group activates STAT3/101661325 [STAT5A]/101661010 [STAT5B] by phosphorylation.
- IFNB1 group (IFNB1, IFNE, 101650862 [IFNA], 101642172 [IFNL2_3], 101664359 [IFNL2_3], 101664677 [IFNL2_3], 101646902 [IFNW], 101647541 [IFNW], 101647857 [IFNW]) activates the complex of JAK1 + IFNAR1 group (IFNAR1, IFNAR2, IFNLR1, IL10RB) + TYK2.
- The complex of JAK1 + IFNAR1 group + TYK2 activates STAT1/STAT2 by phosphorylation.
- CREBBP/EP300 activates STAT1 group, 101661325 [STAT5A]/101661010 [STAT5B], STAT1/STAT3/STAT6, STAT3, STAT3/STAT4, STAT3/101661325 [STAT5A]/101661010 [STAT5B], STAT1/STAT2 and STAT1/STAT3.
- FHL1 ubiquitinates STAT1 group, 101661325 [STAT5A]/101661010 [STAT5B], STAT1/STAT3/STAT6, STAT3, STAT3/STAT4, STAT3/101661325 [STAT5A]/101661010 [STAT5B], STAT1/STAT2 and STAT1/STAT3.
- IFNG activates the complex of JAK1/JAK2 + IFNGR1/IFNGR2.
- The complex of JAK1/JAK2 + IFNGR1/IFNGR2 activates STAT1/STAT3 by phosphorylation.
- EGF/PDGFA/PDGFB activates the complex of JAK1/JAK2 + EGFR/PDGFRA/PDGFRB.
- The complex of JAK1/JAK2 + EGFR/PDGFRA/PDGFRB activates STAT1/STAT3 by phosphorylation.
- IRF9 binds STAT1/STAT2.
- The complex of GRB2 + PTPN11 activates SOS2/SOS1.
- SOS2/SOS1 activates HRAS.
- HRAS activates RAF1.

[Genes]
- 101661389: LOW QUALITY PROTEIN: aldehyde oxidase 2-like [K00157; EC 1.2.3.1]
- AOX1 (101662325): aldehyde oxidase [K00157; EC 1.2.3.1]
- 101662647: aldehyde oxidase 3-like isoform X1 [K00157; EC 1.2.3.1]
- 101662968: aldehyde oxidase 4 [K00157; EC 1.2.3.1]
- PIK3CD (101640675): phosphatidylinositol 4,5-bisphosphate 3-kinase catalytic subunit delta isoform [K00922; EC 2.7.1.153]
- PIK3CA (101641853): phosphatidylinositol 4,5-bisphosphate 3-kinase catalytic subunit alpha isoform [K00922; EC 2.7.1.153]
- PIK3CB (101654217): phosphatidylinositol 4,5-bisphosphate 3-kinase catalytic subunit beta isoform [K00922; EC 2.7.1.153]
- BCL2 (101659722): apoptosis regulator Bcl-2 [K02161]
- MCL1 (101654686): induced myeloid leukemia cell differentiation protein Mcl-1 [K02539]
- PIK3R1 (101655654): phosphatidylinositol 3-kinase regulatory subunit alpha isoform X1 [K02649]
- 101657368: phosphoinositide-3-kinase regulatory subunit alpha/beta/delta [K02649]
- PIK3R2 (101659995): phosphatidylinositol 3-kinase regulatory subunit beta [K02649]
- HRAS (101663997): GTPase HRas isoform X1 [K02833]
- SOS2 (101646109): son of sevenless homolog 2 [K03099]
- SOS1 (101649001): son of sevenless homolog 1 isoform X1 [K03099]
- EGF (101645300): pro-epidermal growth factor [K04357]
- PDGFA (101657212): platelet-derived growth factor subunit A [K04359]
- EGFR (101652848): epidermal growth factor receptor [K04361; EC 2.7.10.1]
- PDGFRA (101663213): platelet-derived growth factor receptor alpha [K04363; EC 2.7.10.1]
- GRB2 (101660259): growth factor receptor-bound protein 2 isoform X1 [K04364]
- RAF1 (101656360): RAF proto-oncogene serine/threonine-protein kinase isoform X3 [K04366; EC 2.7.11.1]
- MYC (101649029): myc proto-oncogene protein isoform X3 [K04377]
- JAK2 (101659376): tyrosine-protein kinase JAK2 isoform X1 [K04447; EC 2.7.10.2]
- AKT2 (101643102): RAC-beta serine/threonine-protein kinase [K04456; EC 2.7.11.1]
- AKT1 (101649881): RAC-alpha serine/threonine-protein kinase [K04456; EC 2.7.11.1]
- AKT3 (101655315): RAC-gamma serine/threonine-protein kinase isoform X1 [K04456; EC 2.7.11.1]
- CREBBP (101641939): CREB-binding protein [K04498; EC 2.3.1.48]
- EP300 (101647070): histone acetyltransferase p300 isoform X2 [K04498; EC 2.3.1.48]
- CCND1 (101657154): G1/S-specific cyclin-D1 [K04503]
- BCL2L1 (101644838): bcl-2-like protein 1 isoform X1 [K04570]
- 101659262: bcl-2-like protein 1 [K04570]
- IFNG (101644328): interferon gamma [K04687]
- STAT3 (101656698): signal transducer and activator of transcription 3 isoform X2 [K04692]
- IRF9 (101663983): LOW QUALITY PROTEIN: interferon regulatory factor 9 [K04693]
- SOCS1 (101650439): suppressor of cytokine signaling 1 [K04694]
- SOCS2 (101659183): suppressor of cytokine signaling 2 [K04695]
- SOCS3 (101653170): suppressor of cytokine signaling 3 [K04696]
- SOCS4 (101656743): suppressor of cytokine signaling 4 [K04697]
- SOCS5 (101644421): suppressor of cytokine signaling 5 [K04698]
- SOCS6 (101639205): suppressor of cytokine signaling 6/7 [K04699]
- SOCS7 (101644048): suppressor of cytokine signaling 6/7 [K04699]
- CISH (101638119): cytokine inducible SH2-containing protein [K04701]
- PIM1 (101659023): serine/threonine-protein kinase pim-1 [K04702; EC 2.7.11.1]
- STAM (101646956): signal transducing adaptor molecule [K04705]
- STAM2 (101661929): signal transducing adaptor molecule [K04705]
- PIAS1 (101652320): E3 SUMO-protein ligase PIAS1 isoform X1 [K04706; EC 2.3.2.-]
- CSF2RB (101639189): cytokine receptor common subunit beta [K04738]
- IL6R (101661680): interleukin-6 receptor subunit alpha [K05055]
- IL11RA (101641973): interleukin-11 receptor subunit alpha isoform X1 [K05056]
- OSMR (101658420): oncostatin-M-specific receptor subunit beta isoform X1 [K05057]
- LIFR (101659067): leukemia inhibitory factor receptor [K05058]
- CNTFR (101647560): ciliary neurotrophic factor receptor subunit alpha isoform X1 [K05059]
- IL6ST (101646676): interleukin-6 receptor subunit beta isoform X2 [K05060]
- CSF3R (101655661): granulocyte colony-stimulating factor receptor [K05061]
- LEPR (101646118): leptin receptor isoform X1 [K05062]
- IL12RB1 (101642724): LOW QUALITY PROTEIN: interleukin-12 receptor subunit beta-1 [K05063]
- IL12RB2 (101660111): interleukin-12 receptor subunit beta-2 [K05064]
- IL23R (101643462): interleukin-23 receptor [K05065]
- IL5RA (101658950): interleukin-5 receptor subunit alpha [K05067]
- IL2RA (101638943): interleukin-2 receptor subunit alpha [K05068]
- IL2RB (101664105): interleukin-2 receptor subunit beta [K05069]
- IL2RG (101657280): LOW QUALITY PROTEIN: cytokine receptor common subunit gamma [K05070]
- IL4R (101647853): interleukin-4 receptor subunit alpha isoform X1 [K05071]
- IL7R (101647050): interleukin-7 receptor subunit alpha [K05072]
- IL9R (101645526): interleukin-9 receptor [K05073]
- IL15RA (101638625): interleukin-15 receptor subunit alpha [K05074]
- IL21R (101647537): interleukin-21 receptor [K05075]
- IL13RA1 (101643421): interleukin-13 receptor subunit alpha-1 [K05076]
- IL13RA2 (101660798): interleukin-13 receptor subunit alpha-2 [K05077]
- EPOR (101659086): erythropoietin receptor [K05079]
- GHR (101657488): growth hormone receptor [K05080]
- PRLR (101647370): prolactin receptor [K05081]
- MPL (101644318): thrombopoietin receptor [K05082]
- PDGFRB (101650381): platelet-derived growth factor receptor beta isoform X1 [K05089; EC 2.7.10.1]
- IFNAR1 (101640204): interferon alpha/beta receptor 1 [K05130]
- IFNAR2 (101639566): interferon alpha/beta receptor 2 isoform X1 [K05131]
- IFNGR1 (101642657): interferon gamma receptor 1 [K05132]
- IFNGR2 (101640830): interferon gamma receptor 2 [K05133]
- IL10RA (101658397): interleukin-10 receptor subunit alpha [K05134]
- IL10RB (101639885): interleukin-10 receptor subunit beta isoform X1 [K05135]
- IL20RA (101643592): interleukin-20 receptor subunit alpha [K05136]
- IL20RB (101645663): interleukin-20 receptor subunit beta isoform X1 [K05137]
- IL22RA1 (101659305): interleukin-22 receptor subunit alpha-1 [K05138]
- IL22RA2 (101642959): interleukin 22 receptor alpha 2 [K05139]
- IFNLR1 (101658987): interferon lambda receptor 1 [K05140]
- IL6 (101644240): interleukin-6 [K05405]
- 123522712: interleukin 6 [K05405]
- IL12A (101641618): interleukin-12 subunit alpha [K05406]
- 101650862: interferon alpha [K05414]
- IFNB1 (101650550): interferon beta [K05415]
- IL11 (101651733): interleukin-11 [K05417]
- OSM (101638351): oncostatin-M [K05418]
- LIF (101651949): leukemia inhibitory factor [K05419]
- CNTF (101655814): LOW QUALITY PROTEIN: ciliary neurotrophic factor [K05420]
- CLCF1 (101646200): cardiotrophin-like cytokine factor 1 [K05421]
- CSF3 (101649734): granulocyte colony-stimulating factor [K05423]
- LEP (101660471): leptin [K05424]
- IL12B (101650484): interleukin-12 subunit beta [K05425]
- IL23A (101661380): interleukin-23 subunit alpha [K05426]
- IL5 (101660295): interleukin-5 [K05428]
- IL2 (101658181): interleukin-2 [K05429]
- IL4 (101653709): interleukin-4 [K05430]
- IL7 (101642813): interleukin-7 [K05431]
- IL9 (101640724): interleukin-9 [K05432]
- IL15 (101652010): interleukin-15 isoform X3 [K05433]
- IL21 (101658502): interleukin-21 [K05434]
- EPO (101663716): erythropoietin [K05437]
- 101659532: growth hormone [K05438]
- PRL (101657861): prolactin [K05439]
- 101646902: interferon omega [K05440]
- 101647541: interferon omega [K05440]
- 101647857: interferon omega [K05440]
- IFNE (101648172): interferon epsilon [K05442]
- IL10 (101650414): interleukin-10 [K05443]
- IL19 (101650725): interleukin-19 [K05444]
- IL22 (101660332): interleukin-22 [K05445]
- IL26 (101644009): interleukin-26 [K05446]
- GFAP (101645852): glial fibrillary acidic protein [K05640]
- PTPN6 (101662456): tyrosine-protein phosphatase non-receptor type 6 [K05697; EC 3.1.3.48]
- CDKN1A (101660587): cyclin-dependent kinase inhibitor 1 [K06625]
- THPO (101646517): thrombopoietin isoform X1 [K06854]
- MTOR (101664135): serine/threonine-protein kinase mTOR isoform X1 [K07203; EC 2.7.11.1]
- PTPN11 (101642693): tyrosine-protein phosphatase non-receptor type 11 [K07293; EC 3.1.3.48]
- CCND2 (101657079): G1/S-specific cyclin-D2 [K10151]
- CCND3 (101639447): G1/S-specific cyclin-D3 [K10152]
- JAK1 (101664197): tyrosine-protein kinase JAK1 isoform X1 [K11217; EC 2.7.10.2]
- JAK3 (101641163): tyrosine-protein kinase JAK3 [K11218; EC 2.7.10.2]
- TYK2 (101663486): non-receptor tyrosine-protein kinase TYK2 isoform X1 [K11219; EC 2.7.10.2]
- STAT1 (101650838): signal transducer and activator of transcription 1-alpha/beta [K11220]
- STAT2 (101661602): signal transducer and activator of transcription 2 isoform X1 [K11221]
- STAT4 (101651148): signal transducer and activator of transcription 4 [K11222]
- 101661325: signal transducer and activator of transcription 5A [K11223]
- 101661010: signal transducer and activator of transcription 5B [K11224]
- STAT6 (101655836): signal transducer and activator of transcription 6 isoform X3 [K11225]
- FHL1 (101654229): four and a half LIM domains protein 1 isoform X3 [K14365]
- PIAS2 (101641513): E3 SUMO-protein ligase PIAS2 isoform X5 [K16063; EC 2.3.2.-]
- PIAS3 (101653948): E3 SUMO-protein ligase PIAS3 isoform X2 [K16064; EC 2.3.2.-]
- PIAS4 (101655298): E3 SUMO-protein ligase PIAS4 [K16065; EC 2.3.2.27]
- PDGFB (101642424): platelet-derived growth factor subunit B [K17386]
- 101640728: tyrosine-protein phosphatase non-receptor type 2-like [K18026; EC 3.1.3.48]
- PTPN2 (101646358): tyrosine-protein phosphatase non-receptor type 2 [K18026; EC 3.1.3.48]
- IL27RA (101652788): interleukin-27 receptor subunit alpha [K19598]
- IL27 (101644043): interleukin-27 subunit alpha [K22629]
- IL31RA (101647416): interleukin-31 receptor subunit alpha [K22630]
- IL31 (101662465): interleukin-31 [K22631]
- IL20 (101651033): interleukin-20 [K22667]
- IL24 (101651333): interleukin-24 [K22668]
- 101642172: interferon lambda 2/3 [K22669]
- 101664359: interferon lambda 2/3 [K22669]
- 101664677: interferon lambda 2/3 [K22669]
- CTF1 (101661409): cardiotrophin-1 [K24382]
